Glycerophospholipid metabolism in Trabulsiella odontotermitis TbO2 3 (part 1 of 2)
Subsystem of EMBL GEMs Trabulsiella odontotermitis TbO2 3, a genome-scale metabolic model of Trabulsiella odontotermitis TbO2 3. It holds 226 reactions and 27 genes.
The model file names no subsystems; reactions are grouped by the subsystem or pathway that their identifiers have in BiGG, VMH, KEGG or MetaCyc, so a group may be only a fragment of its pathway.

1. Acyl-(acyl carrier protein):phosphate acyltransferase (C12:0)
   Dodecanoyl-ACP (n-C12:0ACP) + H+ + Phosphate -> Acyl carrier protein + Dodecanoly-phosphate (n-C12:0)  (cytosol)
   Genes: WP_000103754.1 and WP_054178679.1

2. Acyl-phosphate:glycerol-3-phosphate acyltransferase (C12:0)
   Dodecanoly-phosphate (n-C12:0) + Glycerol 3-phosphate -> 1-dodecanoyl-sn-glycerol 3-phosphate + H+ + Phosphate  (cytosol)
   Genes: WP_054178884.1

3. 1-tetradecanoyl-sn-glycerol 3-phosphate O-acyltransferase (n-C12:0), EC 2.3.1.51
   1-dodecanoyl-sn-glycerol 3-phosphate + Dodecanoyl-ACP (n-C12:0ACP) -> Acyl carrier protein + 1,2-didodecanoyl-sn-glycerol 3-phosphate  (cytosol)
   Genes: WP_054178856.1

4. CDP-diacylglycerol synthetase (n-C12:0), EC 2.7.7.41
   CTP + H+ + 1,2-didodecanoyl-sn-glycerol 3-phosphate -> CDP-1,2-didodecanoylglycerol + Diphosphate  (cytosol)
   Genes: WP_054178427.1 or WP_054179797.1

5. CDP-Diacylglycerol pyrophostatase (n-C12:0), EC 3.6.1.26
   CDP-1,2-didodecanoylglycerol + H2O -> CMP + 2 H+ + 1,2-didodecanoyl-sn-glycerol 3-phosphate  (cytosol)
   Genes: WP_054178061.1

6. Phosphatidate phosphatase (n-C12:0)
   H2O + 1,2-didodecanoyl-sn-glycerol 3-phosphate -> 1,2-Diacyl-sn-glycerol (didodecanoyl, n-C12:0) + Phosphate  (cytosol)
   Genes: WP_054178483.1

7. Diacylglycerol kinase (n-C12:0)
   1,2-Diacyl-sn-glycerol (didodecanoyl, n-C12:0) + ATP -> ADP + H+ + 1,2-didodecanoyl-sn-glycerol 3-phosphate  (cytosol)
   Genes: WP_054179774.1

8. Phosphatidylglycerol synthase (n-C12:0), EC 2.7.8.5
   CDP-1,2-didodecanoylglycerol + Glycerol 3-phosphate -> CMP + H+ + Phosphatidylglycerophosphate (didodecanoyl, n-C12:0)  (cytosol)
   Genes: WP_038153316.1

9. Phosphatidylglycerol phosphate phosphatase (n-C14:0), EC 3.1.3.27
   H2O + Phosphatidylglycerophosphate (didodecanoyl, n-C12:0) -> Phosphatidylglycerol (didodecanoyl, n-C12:0) + Phosphate  (cytosol)
   Genes: WP_054178483.1 or WP_072171044.1

10. Phosphatidylserine syntase (n-C12:0), EC 2.7.8.8
   CDP-1,2-didodecanoylglycerol + L-Serine -> CMP + H+ + Phosphatidylserine (didodecanoyl, n-C12:0)  (cytosol)
   Genes: WP_054179369.1

11. Phosphatidylserine decarboxylase (n-C12:0), EC 4.1.1.65
   H+ + Phosphatidylserine (didodecanoyl, n-C12:0) -> CO2 + Phosphatidylethanolamine (didodecanoyl, n-C12:0)  (cytosol)
   Genes: WP_054179677.1

12. Acylphosphatase (C12:0)
   Dodecanoly-phosphate (n-C12:0) + H2O -> Dodecanoate (n-C12:0) + 2 H+ + Phosphate  (cytosol)
   Genes: WP_072170929.1

13. 2-acyl-glycerophospho-ethanolamine acyltransferase (n-C12:0)
   2-Acyl-sn-glycero-3-phosphoethanolamine (n-C12:0) + ATP + Dodecanoate (n-C12:0) -> AMP + Phosphatidylethanolamine (didodecanoyl, n-C12:0) + Diphosphate  (cytosol)
   Genes: WP_054177579.1 or WP_054179796.1

14. 2-acyl-glycerophospho-glycerol acyltransferase (n-C12:0)
   2-Acyl-sn-glycero-3-phosphoglycerol (n-C12:0) + ATP + Dodecanoate (n-C12:0) -> AMP + Phosphatidylglycerol (didodecanoyl, n-C12:0) + Diphosphate  (cytosol)
   Genes: WP_054177579.1 or WP_054179796.1

15. Acyl-(acyl carrier protein):phosphate acyltransferase (C14:0)
   H+ + Myristoyl-ACP (n-C14:0ACP) + Phosphate -> Acyl carrier protein + Tetradecanoyl-phosphate (n-C14:0)  (cytosol)
   Genes: WP_000103754.1 and WP_054178679.1

16. Acyl-phosphate:glycerol-3-phosphate acyltransferase (C14:0)
   Glycerol 3-phosphate + Tetradecanoyl-phosphate (n-C14:0) -> 1-tetradecanoyl-sn-glycerol 3-phosphate + H+ + Phosphate  (cytosol)
   Genes: WP_054178884.1

17. 1-tetradecanoyl-sn-glycerol 3-phosphate O-acyltransferase (n-C14:0), EC 2.3.1.51
   1-tetradecanoyl-sn-glycerol 3-phosphate + Myristoyl-ACP (n-C14:0ACP) -> Acyl carrier protein + 1,2-ditetradecanoyl-sn-glycerol 3-phosphate  (cytosol)
   Genes: WP_054178856.1

18. CDP-diacylglycerol synthetase (n-C14:0), EC 2.7.7.41
   CTP + H+ + 1,2-ditetradecanoyl-sn-glycerol 3-phosphate -> CDP-1,2-ditetradecanoylglycerol + Diphosphate  (cytosol)
   Genes: WP_054178427.1 or WP_054179797.1

19. CDP-Diacylglycerol pyrophostatase (n-C14:0), EC 3.6.1.26
   CDP-1,2-ditetradecanoylglycerol + H2O -> CMP + 2 H+ + 1,2-ditetradecanoyl-sn-glycerol 3-phosphate  (cytosol)
   Genes: WP_054178061.1

20. Phosphatidate phosphatase (n-C14:0)
   H2O + 1,2-ditetradecanoyl-sn-glycerol 3-phosphate -> 1,2-Diacyl-sn-glycerol (ditetradecanoyl, n-C14:0) + Phosphate  (cytosol)
   Genes: WP_054178483.1

21. Diacylglycerol kinase (n-C14:0)
   1,2-Diacyl-sn-glycerol (ditetradecanoyl, n-C14:0) + ATP -> ADP + H+ + 1,2-ditetradecanoyl-sn-glycerol 3-phosphate  (cytosol)
   Genes: WP_054179774.1

22. Phosphatidylglycerol synthase (n-C14:0)
   CDP-1,2-ditetradecanoylglycerol + Glycerol 3-phosphate -> CMP + H+ + Phosphatidylglycerophosphate (ditetradecanoyl, n-C14:0)  (cytosol)
   Genes: WP_038153316.1

23. Phosphatidylglycerol phosphate phosphatase (n-C14:0)
   H2O + Phosphatidylglycerophosphate (ditetradecanoyl, n-C14:0) -> Phosphatidylglycerol (ditetradecanoyl, n-C14:0) + Phosphate  (cytosol)
   Genes: WP_054178483.1 or WP_072171044.1

24. Phosphatidylserine syntase (n-C14:0)
   CDP-1,2-ditetradecanoylglycerol + L-Serine -> CMP + H+ + Phosphatidylserine (ditetradecanoyl, n-C14:0)  (cytosol)
   Genes: WP_054179369.1

25. Phosphatidylserine decarboxylase (n-C14:0)
   H+ + Phosphatidylserine (ditetradecanoyl, n-C14:0) -> CO2 + Phosphatidylethanolamine (ditetradecanoyl, n-C14:0)  (cytosol)
   Genes: WP_054179677.1

26. Acylphosphatase (C14:0)
   H2O + Tetradecanoyl-phosphate (n-C14:0) -> 2 H+ + Phosphate + Tetradecanoate (n-C14:0)  (cytosol)
   Genes: WP_072170929.1

27. 2-acyl-glycerophospho-ethanolamine acyltransferase (n-C14:0)
   2-Acyl-sn-glycero-3-phosphoethanolamine (n-C14:0) + ATP + Tetradecanoate (n-C14:0) -> AMP + Phosphatidylethanolamine (ditetradecanoyl, n-C14:0) + Diphosphate  (cytosol)
   Genes: WP_054177579.1 or WP_054179796.1

28. 2-acyl-glycerophospho-glycerol acyltransferase (n-C14:0)
   2-Acyl-sn-glycero-3-phosphoglycerol (n-C14:0) + ATP + Tetradecanoate (n-C14:0) -> AMP + Phosphatidylglycerol (ditetradecanoyl, n-C14:0) + Diphosphate  (cytosol)
   Genes: WP_054177579.1 or WP_054179796.1

29. Acyl-(acyl carrier protein):phosphate acyltransferase (C14:1)
   H+ + Phosphate + Cis-tetradec-7-enoyl-[acyl-carrier protein] (n-C14:1) -> Acyl carrier protein + Tetradecanoyl-phosphate (n-C14:1)  (cytosol)
   Genes: WP_000103754.1 and WP_054178679.1

30. Acyl-phosphate:glycerol-3-phosphate acyltransferase (C14:1)
   Glycerol 3-phosphate + Tetradecanoyl-phosphate (n-C14:1) -> 1-tetradec-7-enoyl-sn-glycerol 3-phosphate + H+ + Phosphate  (cytosol)
   Genes: WP_054178884.1

31. 1-tetradec-7-enoyl-sn-glycerol 3-phosphate O-acyltransferase (n-C14:1), EC 2.3.1.51
   1-tetradec-7-enoyl-sn-glycerol 3-phosphate + Cis-tetradec-7-enoyl-[acyl-carrier protein] (n-C14:1) -> Acyl carrier protein + 1,2-ditetradec-7-enoyl-sn-glycerol 3-phosphate  (cytosol)
   Genes: WP_054178856.1

32. CDP-diacylglycerol synthetase (n-C14:1), EC 2.7.7.41
   CTP + H+ + 1,2-ditetradec-7-enoyl-sn-glycerol 3-phosphate -> CDP-1,2-ditetradec-7-enoylglycerol + Diphosphate  (cytosol)
   Genes: WP_054178427.1 or WP_054179797.1

33. CDP-Diacylglycerol pyrophostatase (n-C14:1), EC 3.6.1.26
   CDP-1,2-ditetradec-7-enoylglycerol + H2O -> CMP + 2 H+ + 1,2-ditetradec-7-enoyl-sn-glycerol 3-phosphate  (cytosol)
   Genes: WP_054178061.1

34. Phosphatidate phosphatase (n-C14:1)
   H2O + 1,2-ditetradec-7-enoyl-sn-glycerol 3-phosphate -> 1,2-Diacyl-sn-glycerol (ditetradec-7-enoyl, n-C14:1) + Phosphate  (cytosol)
   Genes: WP_054178483.1

35. Diacylglycerol kinase (n-C14:1)
   1,2-Diacyl-sn-glycerol (ditetradec-7-enoyl, n-C14:1) + ATP -> ADP + H+ + 1,2-ditetradec-7-enoyl-sn-glycerol 3-phosphate  (cytosol)
   Genes: WP_054179774.1

36. Phosphatidylglycerol synthase (n-C14:1)
   CDP-1,2-ditetradec-7-enoylglycerol + Glycerol 3-phosphate -> CMP + H+ + Phosphatidylglycerophosphate (ditetradec-7-enoyl, n-C14:1)  (cytosol)
   Genes: WP_038153316.1

37. Phosphatidylglycerol phosphate phosphatase (n-C14:1)
   H2O + Phosphatidylglycerophosphate (ditetradec-7-enoyl, n-C14:1) -> Phosphatidylglycerol (ditetradec-7-enoyl, n-C14:1) + Phosphate  (cytosol)
   Genes: WP_054178483.1 or WP_072171044.1

38. Phosphatidylserine syntase (n-C14:1)
   CDP-1,2-ditetradec-7-enoylglycerol + L-Serine -> CMP + H+ + Phosphatidylserine (ditetradec-7-enoyl, n-C14:1)  (cytosol)
   Genes: WP_054179369.1

39. Phosphatidylserine decarboxylase (n-C14:1)
   H+ + Phosphatidylserine (ditetradec-7-enoyl, n-C14:1) -> CO2 + Phosphatidylethanolamine (ditetradec-7-enoyl, n-C14:1)  (cytosol)
   Genes: WP_054179677.1

40. Acylphosphatase (C14:1)
   H2O + Tetradecanoyl-phosphate (n-C14:1) -> 2 H+ + Phosphate + Tetradecenoate (n-C14:1)  (cytosol)
   Genes: WP_072170929.1

41. 2-acyl-glycerophospho-ethanolamine acyltransferase (n-C14:1)
   2-Acyl-sn-glycero-3-phosphoethanolamine (n-C14:1) + ATP + Tetradecenoate (n-C14:1) -> AMP + Phosphatidylethanolamine (ditetradec-7-enoyl, n-C14:1) + Diphosphate  (cytosol)
   Genes: WP_054177579.1 or WP_054179796.1

42. 2-acyl-glycerophospho-glycerol acyltransferase (n-C14:1)
   2-Acyl-sn-glycero-3-phosphoglycerol (n-C14:1) + ATP + Tetradecenoate (n-C14:1) -> AMP + Phosphatidylglycerol (ditetradec-7-enoyl, n-C14:1) + Diphosphate  (cytosol)
   Genes: WP_054177579.1 or WP_054179796.1

43. Acyl-(acyl carrier protein):phosphate acyltransferase (C16:0)
   H+ + Palmitoyl-ACP (n-C16:0ACP) + Phosphate -> Acyl carrier protein + Hexadecanoyl-phosphate (n-C16:0)  (cytosol)
   Genes: WP_000103754.1 and WP_054178679.1

44. Acyl-phosphate:glycerol-3-phosphate acyltransferase (C16:0)
   Glycerol 3-phosphate + Hexadecanoyl-phosphate (n-C16:0) -> 1-hexadecanoyl-sn-glycerol 3-phosphate + H+ + Phosphate  (cytosol)
   Genes: WP_054178884.1

45. 1-hexadecanoyl-sn-glycerol 3-phosphate O-acyltransferase (n-C16:0), EC 2.3.1.51
   1-hexadecanoyl-sn-glycerol 3-phosphate + Palmitoyl-ACP (n-C16:0ACP) -> Acyl carrier protein + 1,2-dihexadecanoyl-sn-glycerol 3-phosphate  (cytosol)
   Genes: WP_054178856.1

46. CDP-diacylglycerol synthetase (n-C16:0), EC 2.7.7.41
   CTP + H+ + 1,2-dihexadecanoyl-sn-glycerol 3-phosphate -> CDP-1,2-dihexadecanoylglycerol + Diphosphate  (cytosol)
   Genes: WP_054178427.1 or WP_054179797.1

47. CDP-Diacylglycerol pyrophostatase (n-C16:0), EC 3.6.1.26
   CDP-1,2-dihexadecanoylglycerol + H2O -> CMP + 2 H+ + 1,2-dihexadecanoyl-sn-glycerol 3-phosphate  (cytosol)
   Genes: WP_054178061.1

48. Phosphatidate phosphatase (n-C16:0), EC 3.1.3.4
   H2O + 1,2-dihexadecanoyl-sn-glycerol 3-phosphate -> 1,2-Diacyl-sn-glycerol (dihexadecanoyl, n-C16:0) + Phosphate  (cytosol)
   Genes: WP_054178483.1

49. Diacylglycerol kinase (n-C16:0), EC 2.7.1.107
   1,2-Diacyl-sn-glycerol (dihexadecanoyl, n-C16:0) + ATP -> ADP + H+ + 1,2-dihexadecanoyl-sn-glycerol 3-phosphate  (cytosol)
   Genes: WP_054179774.1

50. CDPPT160
   CDP-1,2-dihexadecanoylglycerol + Myo-Inositol -> CMP + H+ + Phosphatidyl 1D myo inositol  (cytosol)

51. Phosphatidylglycerol synthase (n-C16:0), EC 2.7.8.5
   CDP-1,2-dihexadecanoylglycerol + Glycerol 3-phosphate -> CMP + H+ + Phosphatidylglycerophosphate (dihexadecanoyl, n-C16:0)  (cytosol)
   Genes: WP_038153316.1

52. Phosphatidylglycerol phosphate phosphatase (n-C16:0), EC 3.1.3.27
   H2O + Phosphatidylglycerophosphate (dihexadecanoyl, n-C16:0) -> Phosphatidylglycerol (dihexadecanoyl, n-C16:0) + Phosphate  (cytosol)
   Genes: WP_054178483.1 or WP_072171044.1

53. Phosphatidylserine syntase (n-C16:0), EC 2.7.8.8
   CDP-1,2-dihexadecanoylglycerol + L-Serine -> CMP + H+ + Phosphatidylserine (dihexadecanoyl, n-C16:0)  (cytosol)
   Genes: WP_054179369.1

54. Phosphatidylserine decarboxylase (n-C16:0), EC 4.1.1.65
   H+ + Phosphatidylserine (dihexadecanoyl, n-C16:0) -> CO2 + Phosphatidylethanolamine (dihexadecanoyl, n-C16:0)  (cytosol)
   Genes: WP_054179677.1

55. Acylphosphatase (C16:0)
   H2O + Hexadecanoyl-phosphate (n-C16:0) -> 2 H+ + Hexadecanoate (n-C16:0) + Phosphate  (cytosol)
   Genes: WP_072170929.1

56. 2-acyl-glycerophospho-ethanolamine acyltransferase (n-C16:0), EC 2.3.1.40
   2-Acyl-sn-glycero-3-phosphoethanolamine (n-C16:0) + ATP + Hexadecanoate (n-C16:0) -> AMP + Phosphatidylethanolamine (dihexadecanoyl, n-C16:0) + Diphosphate  (cytosol)
   Genes: WP_054177579.1 or WP_054179796.1

57. 2-acyl-glycerophospho-glycerol acyltransferase (n-C16:0)
   2-Acyl-sn-glycero-3-phosphoglycerol (n-C16:0) + ATP + Hexadecanoate (n-C16:0) -> AMP + Phosphatidylglycerol (dihexadecanoyl, n-C16:0) + Diphosphate  (cytosol)
   Genes: WP_054177579.1 or WP_054179796.1

58. Acyl-(acyl carrier protein):phosphate acyltransferase (C16:1)
   H+ + Cis-hexadec-9-enoyl-[acyl-carrier protein] (n-C16:1) + Phosphate -> Acyl carrier protein + Hexadecanoyl-phosphate (n-C16:1)  (cytosol)
   Genes: WP_000103754.1 and WP_054178679.1

59. Acyl-phosphate:glycerol-3-phosphate acyltransferase (C16:1)
   Glycerol 3-phosphate + Hexadecanoyl-phosphate (n-C16:1) -> 1-hexadec-9-enoyl-sn-glycerol 3-phosphate + H+ + Phosphate  (cytosol)
   Genes: WP_054178884.1

60. 1-hexadec-7-enoyl-sn-glycerol 3-phosphate O-acyltransferase (n-C16:1), EC 2.3.1.51
   1-hexadec-9-enoyl-sn-glycerol 3-phosphate + Cis-hexadec-9-enoyl-[acyl-carrier protein] (n-C16:1) -> Acyl carrier protein + 1,2-dihexadec-9-enoyl-sn-glycerol 3-phosphate  (cytosol)
   Genes: WP_054178856.1

61. CDP-diacylglycerol synthetase (n-C16:1), EC 2.7.7.41
   CTP + H+ + 1,2-dihexadec-9-enoyl-sn-glycerol 3-phosphate -> CDP-1,2-dihexadec-9-enoylglycerol + Diphosphate  (cytosol)
   Genes: WP_054178427.1 or WP_054179797.1

62. CDP-Diacylglycerol pyrophostatase (n-C16:1), EC 3.6.1.26
   CDP-1,2-dihexadec-9-enoylglycerol + H2O -> CMP + 2 H+ + 1,2-dihexadec-9-enoyl-sn-glycerol 3-phosphate  (cytosol)
   Genes: WP_054178061.1

63. Phosphatidate phosphatase (n-C16:1)
   H2O + 1,2-dihexadec-9-enoyl-sn-glycerol 3-phosphate -> 1,2-Diacyl-sn-glycerol (dihexadec-9-enoyl, n-C16:1) + Phosphate  (cytosol)
   Genes: WP_054178483.1

64. Diacylglycerol kinase (n-C16:1)
   1,2-Diacyl-sn-glycerol (dihexadec-9-enoyl, n-C16:1) + ATP -> ADP + H+ + 1,2-dihexadec-9-enoyl-sn-glycerol 3-phosphate  (cytosol)
   Genes: WP_054179774.1

65. Phosphatidylglycerol synthase (n-C16:1), EC 2.7.8.5
   CDP-1,2-dihexadec-9-enoylglycerol + Glycerol 3-phosphate -> CMP + H+ + Phosphatidylglycerophosphate (dihexadec-9-enoyl, n-C16:1)  (cytosol)
   Genes: WP_038153316.1

66. Phosphatidylglycerol phosphate phosphatase (n-C16:1), EC 3.1.3.27
   H2O + Phosphatidylglycerophosphate (dihexadec-9-enoyl, n-C16:1) -> Phosphatidylglycerol (dihexadec-9-enoyl, n-C16:1) + Phosphate  (cytosol)
   Genes: WP_054178483.1 or WP_072171044.1

67. Phosphatidylserine syntase (n-C16:1), EC 2.7.8.8
   CDP-1,2-dihexadec-9-enoylglycerol + L-Serine -> CMP + H+ + Phosphatidylserine (dihexadec-9-enoyl, n-C16:1)  (cytosol)
   Genes: WP_054179369.1

68. Phosphatidylserine decarboxylase (n-C16:1), EC 4.1.1.65
   H+ + Phosphatidylserine (dihexadec-9-enoyl, n-C16:1) -> CO2 + Phosphatidylethanolamine (dihexadec-9enoyl, n-C16:1)  (cytosol)
   Genes: WP_054179677.1

69. Acylphosphatase (C16:1)
   H2O + Hexadecanoyl-phosphate (n-C16:1) -> 2 H+ + Hexadecenoate (n-C16:1) + Phosphate  (cytosol)
   Genes: WP_072170929.1

70. 2-acyl-glycerophospho-ethanolamine acyltransferase (n-C16:1)
   2-Acyl-sn-glycero-3-phosphoethanolamine (n-C16:1) + ATP + Hexadecenoate (n-C16:1) -> AMP + Phosphatidylethanolamine (dihexadec-9enoyl, n-C16:1) + Diphosphate  (cytosol)
   Genes: WP_054177579.1 or WP_054179796.1

71. 2-acyl-glycerophospho-glycerol acyltransferase (n-C16:1)
   2-Acyl-sn-glycero-3-phosphoglycerol (n-C16:1) + ATP + Hexadecenoate (n-C16:1) -> AMP + Phosphatidylglycerol (dihexadec-9-enoyl, n-C16:1) + Diphosphate  (cytosol)
   Genes: WP_054177579.1 or WP_054179796.1

72. Acyl-(acyl carrier protein):phosphate acyltransferase (C18:0)
   H+ + Octadecanoyl-ACP (n-C18:0ACP) + Phosphate -> Acyl carrier protein + Octadecanoyl-phosphate (n-C18:0)  (cytosol)
   Genes: WP_000103754.1 and WP_054178679.1

73. Acyl-phosphate:glycerol-3-phosphate acyltransferase (C18:0)
   Glycerol 3-phosphate + Octadecanoyl-phosphate (n-C18:0) -> 1-octadecanoyl-sn-glycerol 3-phosphate + H+ + Phosphate  (cytosol)
   Genes: WP_054178884.1

74. 1-octadecanoyl-sn-glycerol 3-phosphate O-acyltransferase (n-C18:0), EC 2.3.1.51
   1-octadecanoyl-sn-glycerol 3-phosphate + Octadecanoyl-ACP (n-C18:0ACP) -> Acyl carrier protein + 1,2-dioctadecanoyl-sn-glycerol 3-phosphate  (cytosol)
   Genes: WP_054178856.1

75. CDP-diacylglycerol synthetase (n-C18:0), EC 2.7.7.41
   CTP + H+ + 1,2-dioctadecanoyl-sn-glycerol 3-phosphate -> CDP-1,2-dioctadecanoylglycerol + Diphosphate  (cytosol)
   Genes: WP_054178427.1 or WP_054179797.1

76. CDP-Diacylglycerol pyrophostatase (n-C18:0), EC 3.6.1.26
   CDP-1,2-dioctadecanoylglycerol + H2O -> CMP + 2 H+ + 1,2-dioctadecanoyl-sn-glycerol 3-phosphate  (cytosol)
   Genes: WP_054178061.1

77. Phosphatidate phosphatase (n-C18:0)
   H2O + 1,2-dioctadecanoyl-sn-glycerol 3-phosphate -> 1,2-Diacyl-sn-glycerol (dioctadecanoyl, n-C18:0) + Phosphate  (cytosol)
   Genes: WP_054178483.1

78. Diacylglycerol kinase (n-C18:0)
   1,2-Diacyl-sn-glycerol (dioctadecanoyl, n-C18:0) + ATP -> ADP + H+ + 1,2-dioctadecanoyl-sn-glycerol 3-phosphate  (cytosol)
   Genes: WP_054179774.1

79. Phosphatidylglycerol synthase (n-C18:0), EC 2.7.8.5
   CDP-1,2-dioctadecanoylglycerol + Glycerol 3-phosphate -> CMP + H+ + Phosphatidylglycerophosphate (dioctadecanoyl, n-C18:0)  (cytosol)
   Genes: WP_038153316.1

80. Phosphatidylglycerol phosphate phosphatase (n-C18:0), EC 3.1.3.27
   H2O + Phosphatidylglycerophosphate (dioctadecanoyl, n-C18:0) -> Phosphatidylglycerol (dioctadecanoyl, n-C18:0) + Phosphate  (cytosol)
   Genes: WP_054178483.1 or WP_072171044.1

81. Phosphatidylserine syntase (n-C18:0), EC 2.7.8.8
   CDP-1,2-dioctadecanoylglycerol + L-Serine -> CMP + H+ + Phosphatidylserine (dioctadecanoyl, n-C18:0)  (cytosol)
   Genes: WP_054179369.1

82. Phosphatidylserine decarboxylase (n-C18:0), EC 4.1.1.65
   H+ + Phosphatidylserine (dioctadecanoyl, n-C18:0) -> CO2 + Phosphatidylethanolamine (dioctadecanoyl, n-C18:0)  (cytosol)
   Genes: WP_054179677.1

83. Acylphosphatase (C18:0)
   H2O + Octadecanoyl-phosphate (n-C18:0) -> 2 H+ + Octadecanoate (n-C18:0) + Phosphate  (cytosol)
   Genes: WP_072170929.1

84. 2-acyl-glycerophospho-ethanolamine acyltransferase (n-C18:0), EC 2.3.1.40
   2-Acyl-sn-glycero-3-phosphoethanolamine (n-C18:0) + ATP + Octadecanoate (n-C18:0) -> AMP + Phosphatidylethanolamine (dioctadecanoyl, n-C18:0) + Diphosphate  (cytosol)
   Genes: WP_054177579.1 or WP_054179796.1

85. 2-acyl-glycerophospho-glycerol acyltransferase (n-C18:0)
   2-Acyl-sn-glycero-3-phosphoglycerol (n-C18:0) + ATP + Octadecanoate (n-C18:0) -> AMP + Phosphatidylglycerol (dioctadecanoyl, n-C18:0) + Diphosphate  (cytosol)
   Genes: WP_054177579.1 or WP_054179796.1

86. Acyl-(acyl carrier protein):phosphate acyltransferase (C18:1)
   H+ + Cis-octadec-11-enoyl-[acyl-carrier protein] (n-C18:1) + Phosphate -> Acyl carrier protein + Octadecanoyl-phosphate (n-C18:1)  (cytosol)
   Genes: WP_000103754.1 and WP_054178679.1

87. Acyl-phosphate:glycerol-3-phosphate acyltransferase (C18:1)
   Glycerol 3-phosphate + Octadecanoyl-phosphate (n-C18:1) -> 1-octadec-11-enoyl-sn-glycerol 3-phosphate + H+ + Phosphate  (cytosol)
   Genes: WP_054178884.1

88. 1-octadec-7-enoyl-sn-glycerol 3-phosphate O-acyltransferase (n-C18:1), EC 2.3.1.51
   1-octadec-11-enoyl-sn-glycerol 3-phosphate + Cis-octadec-11-enoyl-[acyl-carrier protein] (n-C18:1) -> Acyl carrier protein + 1,2-dioctadec-11-enoyl-sn-glycerol 3-phosphate  (cytosol)
   Genes: WP_054178856.1

89. CDP-diacylglycerol synthetase (n-C18:1), EC 2.7.7.41
   CTP + H+ + 1,2-dioctadec-11-enoyl-sn-glycerol 3-phosphate -> CDP-1,2-dioctadec-11-enoylglycerol + Diphosphate  (cytosol)
   Genes: WP_054178427.1 or WP_054179797.1

90. CDP-Diacylglycerol pyrophostatase (n-C18:1), EC 3.6.1.26
   CDP-1,2-dioctadec-11-enoylglycerol + H2O -> CMP + 2 H+ + 1,2-dioctadec-11-enoyl-sn-glycerol 3-phosphate  (cytosol)
   Genes: WP_054178061.1

91. Phosphatidate phosphatase (n-C18:1)
   H2O + 1,2-dioctadec-11-enoyl-sn-glycerol 3-phosphate -> 1,2-Diacyl-sn-glycerol (dioctadec-11-enoyl, n-C18:1) + Phosphate  (cytosol)
   Genes: WP_054178483.1

92. Diacylglycerol kinase (n-C18:1)
   1,2-Diacyl-sn-glycerol (dioctadec-11-enoyl, n-C18:1) + ATP -> ADP + H+ + 1,2-dioctadec-11-enoyl-sn-glycerol 3-phosphate  (cytosol)
   Genes: WP_054179774.1

93. Phosphatidylglycerol synthase (n-C18:1), EC 2.7.8.5
   CDP-1,2-dioctadec-11-enoylglycerol + Glycerol 3-phosphate -> CMP + H+ + Phosphatidylglycerophosphate (dioctadec-11-enoyl, n-C18:1)  (cytosol)
   Genes: WP_038153316.1

94. Phosphatidylglycerol phosphate phosphatase (n-C18:1), EC 3.1.3.27
   H2O + Phosphatidylglycerophosphate (dioctadec-11-enoyl, n-C18:1) -> Phosphatidylglycerol (dioctadec-11-enoyl, n-C18:1) + Phosphate  (cytosol)
   Genes: WP_054178483.1 or WP_072171044.1

95. Phosphatidylserine syntase (n-C18:1), EC 2.7.8.8
   CDP-1,2-dioctadec-11-enoylglycerol + L-Serine -> CMP + H+ + Phosphatidylserine (dioctadec-11-enoyl, n-C18:1)  (cytosol)
   Genes: WP_054179369.1

96. Phosphatidylserine decarboxylase (n-C18:1), EC 4.1.1.65
   H+ + Phosphatidylserine (dioctadec-11-enoyl, n-C18:1) -> CO2 + Phosphatidylethanolamine (dioctadec-11-enoyl, n-C18:1)  (cytosol)
   Genes: WP_054179677.1

97. Acylphosphatase (C18:1)
   H2O + Octadecanoyl-phosphate (n-C18:1) -> 2 H+ + Octadecenoate (n-C18:1) + Phosphate  (cytosol)
   Genes: WP_072170929.1

98. 2-acyl-glycerophospho-ethanolamine acyltransferase (n-C18:1)
   2-Acyl-sn-glycero-3-phosphoethanolamine (n-C18:1) + ATP + Octadecenoate (n-C18:1) -> AMP + Phosphatidylethanolamine (dioctadec-11-enoyl, n-C18:1) + Diphosphate  (cytosol)
   Genes: WP_054177579.1 or WP_054179796.1

99. 2-acyl-glycerophospho-glycerol acyltransferase (n-C18:1)
   2-Acyl-sn-glycero-3-phosphoglycerol (n-C18:1) + ATP + Octadecenoate (n-C18:1) -> AMP + Phosphatidylglycerol (dioctadec-11-enoyl, n-C18:1) + Diphosphate  (cytosol)
   Genes: WP_054177579.1 or WP_054179796.1

100. Aldose reductase (acetol)
   Acetol + H+ + NADH -> (R)-Propane-1,2-diol + NAD+  (cytosol)
   Genes: WP_054180906.1

101. Glycerophosphodiester phosphodiesterase (Glycerophosphocholine), EC 3.1.4.46
   Sn-Glycero-3-phosphocholine + H2O -> Choline + Glycerol 3-phosphate + H+  (cytosol)
   Genes: WP_054177910.1 or WP_054179260.1

102. Glycerol-3-phosphate acyltransferase (C12:0), EC 2.3.1.15
   Dodecanoyl-ACP (n-C12:0ACP) + Glycerol 3-phosphate -> 1-dodecanoyl-sn-glycerol 3-phosphate + Acyl carrier protein  (cytosol)
   Genes: WP_054179775.1 or (WP_000103754.1 and WP_054179775.1)

103. Glycerol-3-phosphate acyltransferase (C14:0), EC 2.3.1.15
   Glycerol 3-phosphate + Myristoyl-ACP (n-C14:0ACP) -> 1-tetradecanoyl-sn-glycerol 3-phosphate + Acyl carrier protein  (cytosol)
   Genes: WP_054179775.1 or (WP_000103754.1 and WP_054179775.1)

104. Glycerol-3-phosphate acyltransferase (C14:1), EC 2.3.1.15
   Glycerol 3-phosphate + Cis-tetradec-7-enoyl-[acyl-carrier protein] (n-C14:1) -> 1-tetradec-7-enoyl-sn-glycerol 3-phosphate + Acyl carrier protein  (cytosol)
   Genes: WP_054179775.1 or (WP_000103754.1 and WP_054179775.1)

105. Glycerol-3-phosphate acyltransferase (C16:0), EC 2.3.1.15
   Glycerol 3-phosphate + Palmitoyl-ACP (n-C16:0ACP) -> 1-hexadecanoyl-sn-glycerol 3-phosphate + Acyl carrier protein  (cytosol)
   Genes: WP_054179775.1 or (WP_000103754.1 and WP_054179775.1)

106. Glycerol-3-phosphate acyltransferase (C16:1), EC 2.3.1.15
   Glycerol 3-phosphate + Cis-hexadec-9-enoyl-[acyl-carrier protein] (n-C16:1) -> 1-hexadec-9-enoyl-sn-glycerol 3-phosphate + Acyl carrier protein  (cytosol)
   Genes: WP_054179775.1 or (WP_000103754.1 and WP_054179775.1)

107. Glycerol-3-phosphate acyltransferase (C18:0), EC 2.3.1.15
   Glycerol 3-phosphate + Octadecanoyl-ACP (n-C18:0ACP) -> 1-octadecanoyl-sn-glycerol 3-phosphate + Acyl carrier protein  (cytosol)
   Genes: WP_054179775.1 or (WP_000103754.1 and WP_054179775.1)

108. Glycerol-3-phosphate acyltransferase (C18:1), EC 2.3.1.15
   Glycerol 3-phosphate + Cis-octadec-11-enoyl-[acyl-carrier protein] (n-C18:1) -> 1-octadec-11-enoyl-sn-glycerol 3-phosphate + Acyl carrier protein  (cytosol)
   Genes: WP_054179775.1 or (WP_000103754.1 and WP_054179775.1)

109. Glycerol-3-phosphate dehydrogenase (NAD), EC 1.1.1.94
   Glycerol 3-phosphate + NAD+ <-> Dihydroxyacetone phosphate + H+ + NADH  (cytosol)
   Genes: WP_054180384.1

110. Glycerol-3-phosphate dehydrogenase (NADP), EC 1.1.1.94
   Dihydroxyacetone phosphate + H+ + NADPH -> Glycerol 3-phosphate + NADP+  (cytosol)
   Genes: WP_054178019.1

111. Glycerophosphodiester phosphodiesterase (Glycerophosphocholine), EC 3.1.4.46
   Sn-Glycero-3-phosphocholine + H2O -> Choline + Glycerol 3-phosphate + H+  (periplasm)
   Genes: WP_054179260.1

112. Glycerophosphodiester phosphodiesterase (Glycerophosphoserine), EC 3.1.4.46
   Glycerophosphoserine + H2O -> Glycerol 3-phosphate + H+ + L-Serine  (cytosol)
   Genes: WP_054177910.1 or WP_054179260.1

113. Glycerophosphodiester phosphodiesterase (Glycerophosphoserine), EC 3.1.4.46
   Glycerophosphoserine + H2O -> Glycerol 3-phosphate + H+ + L-Serine  (periplasm)
   Genes: WP_054179260.1

114. Glycerophosphodiester phosphodiesterase (Glycerophosphoinositol), EC 3.1.4.44
   Sn-Glycero-3-phospho-1-inositol + H2O -> Glycerol 3-phosphate + H+ + Myo-Inositol  (cytosol)
   Genes: WP_054177910.1 or WP_054179260.1

115. Glycerophosphodiester phosphodiesterase (Glycerophosphoinositol), EC 3.1.4.44
   Sn-Glycero-3-phospho-1-inositol + H2O -> Glycerol 3-phosphate + H+ + Myo-Inositol  (periplasm)
   Genes: WP_054179260.1

116. Lysophospholipase L2 (2-acylglycerophosphotidate, n-C12:0), EC 3.1.1.5
   2-dodecanoyl-sn-glycerol 3-phosphate + H2O -> Dodecanoate (n-C12:0) + Glycerol 3-phosphate + 2 H+  (cytosol)
   Genes: WP_081005613.1